# Phosphotransferase system (PTS) - Cupriavidus sp. USMAHM13
KEGG pathway ccup02060
Organism: Cupriavidus sp. USMAHM13 (Prokaryotes > Bacteria > Betaproteobacteria > Cupriavidus)
The steps and any description are KEGG's general ones. This genome's genes are matched to them by orthology.
Class: Environmental Information Processing > Membrane transport

The phosphoenolpyruvate (PEP)-dependent phosphotransferase system (PTS) is a major mechanism used by bacteria for uptake of carbohydrates, particularly hexoses, hexitols, and disaccharides, where the source of energy is from PEP. The PTS consists of two general components, enzyme I (EI) and histidine phosphocarrier protein (HPr), and of membrane-bound sugar specific permeases (enzymes II). Each enzyme II (EII) complex consists of one or two hydrophobic integral membrane domains (domains C and D) and two hydrophilic domains (domains A and B). EII complexes may exist as distinct proteins or as a single multidomain protein. The PTS catalyzes the uptake of carbohydrates and their conversion into their respective phosphoesters during transport. There are four successive phosphoryl transfers in the PTS. Initial autophosphorylation of EI, using PEP as a substrate, is followed by transfer of the phosphoryl group from EI to HPr. EIIA catalyzes the self-phosphoryl transfer from HPr after which the phosphoryl group is transferred to histidine or cysteine residues of EIIB. The sugar is transported through the membrane-bound EIIC and is phosphorylated by the appropriate sugar-specific EIIB.

[Interactions and regulation (reference wiring, genes placed by orthology)]
- BKK81_04030 [ptsI] activates BKK81_04025 [ptsH] by phosphorylation.
- BKK81_04025 [ptsH] activates BKK81_04020 [manXa] by phosphorylation.
- BKK81_04020 [manXa] is linked to D-Mannose 6-phosphate (relation type not given).
- D-Mannose is linked to BKK81_04020 [manXa] (relation type not given).
- Nitrogen is linked to BKK81_04300 [ptsN] (relation type not given).

[Genes]
- BKK81_04020: PTS fructose transporter subunit IIA [K02793; EC 2.7.1.191]
- BKK81_04025: phosphocarrier protein HPr [K02784]
- BKK81_04030: phosphoenolpyruvate--protein phosphotransferase [K08483; EC 2.7.3.9]
- BKK81_04300: PTS IIA-like nitrogen-regulatory protein PtsN [K02806; EC 2.7.1.-]

[Compounds on the reference map, across all species]
Pyruvate; D-Glucose; Ascorbate; Phosphoenolpyruvate; Sucrose; D-Glucose 6-phosphate; D-Fructose; D-Galactose; N-Acetyl-D-glucosamine; D-Mannose; Cellobiose; Maltose; Lactose; D-Mannose 6-phosphate; D-Glucosamine; D-Glucosamine 6-phosphate; D-Fructose 1,6-bisphosphate; N-Acetyl-D-glucosamine 6-phosphate; Mannitol; D-Mannitol 1-phosphate; alpha,alpha'-Trehalose 6-phosphate; Nitrogen; D-Sorbitol; alpha,alpha-Trehalose; D-Fructose 1-phosphate; Sorbitol 6-phosphate; D-Galactose 6-phosphate; N-Acetyl-D-galactosamine; Salicin; Sorbose; Chitobiose; Galactitol; D-Glucoside; D-Galactosamine; N-Acetylmuramate; Sorbose 1-phosphate; Maltose 6'-phosphate; 2-Amino-2-deoxy-D-gluconate; 6-Phospho-beta-D-glucosyl-(1,4)-D-glucose; Lactose 6'-phosphate; Arbutin; Arbutin 6-phosphate; Salicin 6-phosphate; Galactitol 1-phosphate; N-Acetyl-D-galactosamine 6-phosphate; D-Galactosamine 6-phosphate; 2-O-(alpha-D-Mannosyl)-D-glycerate; L-Ascorbate 6-phosphate; Fructoselysine; Fructoselysine 6-phosphate; Sucrose 6-phosphate; N-Acetylmuramic acid 6-phosphate; 2-O-(6-Phospho-alpha-mannosyl)-D-glycerate; D-Glucosaminate-6-phosphate; Glucoselysine; Glucoselysine-6-phosphate; N,N'-Diacetylchitobiose 6'-phosphate

[Related pathways]
- Fructose and mannose metabolism
